A KEGG organism pathway
Organism: Varanus komodoensis (Komodo dragon) (Eukaryotes > Animals > Reptiles > Squamata)
Genes are placed on KEGG's reference pathway by orthology. The organism may not use every step.

Interactions and regulation (reference wiring, genes placed by orthology):
Key: -> activation, -| inhibition, => induced expression, =| repressed expression, --- binding, -+- dissociation, ..> indirect effect, -/- lost interaction, ... state change.
INS -> IGF1R
IGF1 -> IGF1R
Progesterone is linked to AR and AURKA (relation type not given)
AURKA -> CPEB2 group (CPEB2, CPEB3, CPEB1, CPEB4) (phosphorylation)
PRKACB/PRKACA -| CDC25C (phosphorylation)
CDC25C -> CDK1 (dephosphorylation)
PLK1 -> CPEB2 group (phosphorylation)
MOS -> MAP2K1 (phosphorylation)
MOS -| PKMYT1 (phosphorylation)
MAP2K1 -> MAPK1/MAPK3 (phosphorylation)
MAPK1/MAPK3 -> RPS6KA2 group (RPS6KA2, RPS6KA6, RPS6KA1, RPS6KA3) (phosphorylation)
RPS6KA2 group -> BUB1 (phosphorylation)
RPS6KA2 group -| PKMYT1 (phosphorylation)
PKMYT1 -| CDK1 (phosphorylation)
BUB1 -> MAD2L1/MAD1L1/MAD2L2
BUB1 ..> SGO1
MAD2L1/MAD1L1/MAD2L2 -| ANAPC1 group (ANAPC1, ANAPC2, CDC27, ANAPC4, ANAPC5, CDC16, ANAPC7, CDC23, ANAPC10, ANAPC11, CDC26, ANAPC13, ANAPC15, ANAPC16) (phosphorylation)
SGO1 --- the complex of PPP2R5A group (PPP2R5A, PPP2R5B, PPP2R5D, PPP2R5E, PPP2R5C) + PPP2R1A/PPP2CB
the complex of PPP2R5A group + PPP2R1A/PPP2CB -> REC8
the complex of SPDYA + CDK1 -> CDC25C (phosphorylation)
CDK2 -> CDC25C (phosphorylation)
CALM2 group (CALM2, CALM3, CALM1, CALML4, CALML6, 123022879 [CALM], 123032544 [CALM]) -> PPP3CA/PPP3CC/PPP3R1; CAMK2G group (CAMK2G, CAMK2D, CAMK2B, CAMK2A)
PPP3CA/PPP3CC/PPP3R1 -> the complex of ANAPC1 group + CDC20 (dephosphorylation)
the complex of ANAPC1 group + CDC20 -| PTTG1; CCNB1 (ubiquitination)
PTTG1 -| ESPL1
ESPL1 -| REC8
CAMK2G group -| FBXO43; CDC25C (phosphorylation)
FBXO43 -| CDC20
the complex of RBX1/CUL1/SKP1 + BTRC/FBXW11 -| FBXO5
FBXO5 -| CDC20
YWHAQ group (YWHAQ, YWHAZ, YWHAB, YWHAE, YWHAH, YWHAG, 123018128 [YWHAG_H]) -+- CDC25C
MAPK11/MAPK12/123024287 [P38] -> CDC25C (phosphorylation)
PPP1CA group (PPP1CA, PPP1CB, PPP1CC, 123022913 [PPP1C]) -> CDC25C (dephosphorylation)
the complex of RBX1/CUL1/SKP1 + BTRC/FBXW11 -| FBXO43
the complex of CCNE2/CCNE1 + CDK2 -| ANAPC1 group (phosphorylation)
PPP2R1A/PPP2CB -> FBXO43 (dephosphorylation)
PLK1 -| FBXO43 (phosphorylation)
the complex of RBX1/CUL1/SKP1 + BTRC/FBXW11 -| FBXO43
the complex of ANAPC1 group + CDC20 -| CCNB2 (ubiquitination)
the complex of CDK1 + CCNB2 -> SLK; CDC25C; CPEB2 group (phosphorylation)
SLK -> PLK1 (phosphorylation)
PLK1 -> CDC25C (phosphorylation)
the complex of ANAPC1 group + CDC20 -| CCNB2; PTTG1 (ubiquitination)
the complex of CCNB1 + CDK1 -| FBXO43 (phosphorylation)

Genes:
INS (123021294): insulin [K04526]
IGF1 (123028864): insulin-like growth factor I [K05459]
IGF1R (123030778): insulin-like growth factor 1 receptor isoform X1 [K05087; EC 2.7.10.1]
AR (123027258): androgen receptor [K08557]
ADCY1 (123035478): adenylate cyclase type 1 isoform X1 [K08041; EC 4.6.1.1]
ADCY2 (123029667): adenylate cyclase type 2 isoform X1 [K08042; EC 4.6.1.1]
ADCY4 (123021770): adenylate cyclase type 4 isoform X1 [K08044; EC 4.6.1.1]
ADCY5 (123027333): adenylate cyclase type 5 [K08045; EC 4.6.1.1]
ADCY6 (123019207): adenylate cyclase type 6 [K08046; EC 4.6.1.1]
ADCY7 (123022135): adenylate cyclase type 7 isoform X1 [K08047; EC 4.6.1.1]
ADCY8 (123033688): LOW QUALITY PROTEIN: adenylate cyclase type 8 [K08048; EC 4.6.1.1]
ADCY9 (123025128): adenylate cyclase type 9 [K08049; EC 4.6.1.1]
PRKACB (123024633): cAMP-dependent protein kinase catalytic subunit beta isoform X1 [K04345; EC 2.7.11.11]
PRKACA (123035427): cAMP-dependent protein kinase catalytic subunit alpha isoform X1 [K04345; EC 2.7.11.11]
AURKA (123036150): aurora kinase A [K11481; EC 2.7.11.1]
CPEB2 (123017187): cytoplasmic polyadenylation element-binding protein 2 isoform X1 [K02602]
CPEB3 (123018503): cytoplasmic polyadenylation element-binding protein 3 isoform X1 [K02602]
CPEB1 (123027788): cytoplasmic polyadenylation element-binding protein 1 [K02602]
CPEB4 (123035785): cytoplasmic polyadenylation element-binding protein 4 isoform X1 [K02602]
MOS (123020481): proto-oncogene serine/threonine-protein kinase mos [K04367; EC 2.7.11.1]
MAP2K1 (123030795): dual specificity mitogen-activated protein kinase kinase 1 [K04368; EC 2.7.12.2]
MAPK1 (123028606): mitogen-activated protein kinase 1 [K04371; EC 2.7.11.24]
MAPK3 (123032171): mitogen-activated protein kinase 3 [K04371; EC 2.7.11.24]
RPS6KA2 (123018864): ribosomal protein S6 kinase alpha-2 isoform X1 [K04373; EC 2.7.11.1]
RPS6KA6 (123021971): ribosomal protein S6 kinase alpha-6 isoform X1 [K04373; EC 2.7.11.1]
RPS6KA1 (123025882): ribosomal protein S6 kinase alpha-1 isoform X1 [K04373; EC 2.7.11.1]
RPS6KA3 (123029577): ribosomal protein S6 kinase alpha-3 isoform X1 [K04373; EC 2.7.11.1]
PKMYT1 (123032224): membrane-associated tyrosine- and threonine-specific cdc2-inhibitory kinase [K06633; EC 2.7.11.1]
YWHAQ (123017154): LOW QUALITY PROTEIN: 14-3-3 protein theta [K16197]
YWHAZ (123019136): 14-3-3 protein zeta/delta [K16197]
YWHAB (123028482): 14-3-3 protein beta/alpha [K16197]
YWHAE (123023634): 14-3-3 protein epsilon isoform X1 [K06630]
123018128: 14-3-3 protein gamma-like [K16198]
YWHAH (123030464): 14-3-3 protein eta [K16198]
YWHAG (123036672): 14-3-3 protein gamma [K16198]
SPDYA (123027902): LOW QUALITY PROTEIN: speedy protein A [K08694]
CDK1 (123018165): cyclin-dependent kinase 1 [K02087; EC 2.7.11.22, 2.7.11.23]
CDK2 (123033126): cyclin-dependent kinase 2 [K02206; EC 2.7.11.22]
MAPK11 (123020010): mitogen-activated protein kinase 11 [K04441; EC 2.7.11.24]
MAPK12 (123020058): mitogen-activated protein kinase 12 isoform X1 [K04441; EC 2.7.11.24]
123024287: mitogen-activated protein kinase HOG1-like [K04441; EC 2.7.11.24]
123022913: serine/threonine-protein phosphatase PP1-alpha catalytic subunit-like [K06269; EC 3.1.3.16]
PPP1CA (123027483): serine/threonine-protein phosphatase PP1-alpha catalytic subunit [K06269; EC 3.1.3.16]
PPP1CB (123027975): serine/threonine-protein phosphatase PP1-beta catalytic subunit [K06269; EC 3.1.3.16]
PPP1CC (123028651): serine/threonine-protein phosphatase PP1-gamma catalytic subunit isoform X1 [K06269; EC 3.1.3.16]
SLK (123027352): STE20-like serine/threonine-protein kinase isoform X1 [K08836; EC 2.7.11.1]
PLK1 (123034877): serine/threonine-protein kinase PLK1 [K06631; EC 2.7.11.21]
CDC25C (123034167): M-phase inducer phosphatase 3 isoform X1 [K05867; EC 3.1.3.48]
CCNB2 (123027625): G2/mitotic-specific cyclin-B2 isoform X1 [K21770]
RBX1 (123036074): E3 ubiquitin-protein ligase RBX1 [K03868; EC 2.3.2.32]
CUL1 (123017636): cullin-1 [K03347]
SKP1 (123035727): S-phase kinase-associated protein 1 [K03094]
BTRC (123026944): F-box/WD repeat-containing protein 1A isoform X1 [K03362]
FBXW11 (123030344): F-box/WD repeat-containing protein 11 [K03362]
FBXO5 (123019577): F-box only protein 5 [K10292]
ANAPC1 (123022831): anaphase-promoting complex subunit 1 isoform X1 [K03348]
ANAPC2 (123028203): anaphase-promoting complex subunit 2 [K03349]
CDC27 (123031772): cell division cycle protein 27 homolog isoform X1 [K03350]
ANAPC4 (123017048): anaphase-promoting complex subunit 4 [K03351]
ANAPC5 (123028686): anaphase-promoting complex subunit 5 isoform X1 [K03352]
CDC16 (123022978): cell division cycle protein 16 homolog isoform X1 [K03353]
ANAPC7 (123028657): anaphase-promoting complex subunit 7 isoform X1 [K03354]
CDC23 (123034039): cell division cycle protein 23 homolog [K03355]
ANAPC10 (123023832): anaphase-promoting complex subunit 10 isoform X1 [K03357]
ANAPC11 (123018113): anaphase-promoting complex subunit 11 isoform X1 [K03358]
CDC26 (123035161): LOW QUALITY PROTEIN: anaphase-promoting complex subunit CDC26 [K03359]
ANAPC13 (123025476): anaphase-promoting complex subunit 13 [K12456]
ANAPC15 (123017306): anaphase-promoting complex subunit 15 isoform X1 [K25228]
ANAPC16 (123018441): anaphase-promoting complex subunit 16 [K25229]
CDC20 (123029707): cell division cycle protein 20 homolog [K03363]
FBXO43 (123019292): F-box only protein 43 [K10318]
PTTG1 (123035542): securin [K06635]
ESPL1 (123029896): separin [K02365; EC 3.4.22.49]
REC8 (123018622): meiotic recombination protein REC8 homolog [K13054]
STAG3 (123018837): cohesin subunit SA-3 [K13055]
SMC1A (123030033): structural maintenance of chromosomes protein 1A [K06636]
SMC1B (123033911): structural maintenance of chromosomes protein 1B [K06636]
SMC3 (123027558): structural maintenance of chromosomes protein 3 [K06669]
CCNB1 (123031416): G2/mitotic-specific cyclin-B1 [K05868]
BUB1 (123022876): mitotic checkpoint serine/threonine-protein kinase BUB1 [K02178; EC 2.7.11.1]
MAD2L1 (123022904): mitotic spindle assembly checkpoint protein MAD2A [K02537]
MAD2L2 (123031062): mitotic spindle assembly checkpoint protein MAD2B [K13728]
MAD1L1 (123024962): mitotic spindle assembly checkpoint protein MAD1 [K06679]
CCNE2 (123020371): G1/S-specific cyclin-E2 [K06626]
CCNE1 (123022204): G1/S-specific cyclin-E1 [K06626]
SGO1 (123033063): shugoshin 1 [K11580]
PPP2R5A (123019437): serine/threonine-protein phosphatase 2A 56 kDa regulatory subunit alpha isoform [K11584]
PPP2R5B (123021800): serine/threonine-protein phosphatase 2A 56 kDa regulatory subunit beta isoform [K11584]
PPP2R5D (123022892): serine/threonine-protein phosphatase 2A 56 kDa regulatory subunit delta isoform [K11584]
PPP2R5E (123026238): serine/threonine-protein phosphatase 2A 56 kDa regulatory subunit epsilon isoform isoform X1 [K11584]
PPP2R5C (123026911): serine/threonine-protein phosphatase 2A 56 kDa regulatory subunit gamma isoform isoform X1 [K11584]
PPP2R1A (123017456): serine/threonine-protein phosphatase 2A 65 kDa regulatory subunit A alpha isoform [K03456]
PPP2CB (123017499): serine/threonine-protein phosphatase 2A catalytic subunit beta isoform [K04382; EC 3.1.3.16]
123034660: 1-phosphatidylinositol 4,5-bisphosphate phosphodiesterase zeta-1-like [K05861; EC 3.1.4.11]
PLCZ1 (123034662): 1-phosphatidylinositol 4,5-bisphosphate phosphodiesterase zeta-1 [K05861; EC 3.1.4.11]
ITPR1 (123034368): inositol 1,4,5-trisphosphate receptor type 1 [K04958]
ITPR2 (123019935): inositol 1,4,5-trisphosphate receptor type 2 isoform X1 [K04959]
ITPR3 (123030371): inositol 1,4,5-trisphosphate receptor type 3 [K04960]
CALM2 (123022686): calmodulin-2 [K02183]
123022879: calmodulin-A-like [K02183]
CALM3 (123026182): calmodulin-3 [K02183]
CALM1 (123026547): calmodulin-1 [K02183]
CALML4 (123030709): calmodulin-like protein 4 [K02183]
CALML6 (123030956): calmodulin-like protein 6 [K02183]
123032544: calmodulin-1 [K02183]
PPP3CA (123022492): serine/threonine-protein phosphatase 2B catalytic subunit alpha isoform [K04348; EC 3.1.3.16]
PPP3CC (123027009): LOW QUALITY PROTEIN: serine/threonine-protein phosphatase 2B catalytic subunit gamma isoform [K04348; EC 3.1.3.16]
PPP3R1 (123035980): calcineurin subunit B type 1 isoform X1 [K06268]
CAMK2G (123018273): calcium/calmodulin-dependent protein kinase type II subunit gamma isoform X1 [K04515; EC 2.7.11.17]
CAMK2D (123022937): calcium/calmodulin-dependent protein kinase type II subunit delta isoform X1 [K04515; EC 2.7.11.17]
CAMK2B (123026993): calcium/calmodulin-dependent protein kinase type II subunit beta isoform X1 [K04515; EC 2.7.11.17]
CAMK2A (123035796): calcium/calmodulin-dependent protein kinase type II subunit alpha isoform X1 [K04515; EC 2.7.11.17]

Compounds on the reference map, across all species:
Calcium cation; Progesterone; 3',5'-Cyclic AMP; D-myo-Inositol 1,4,5-trisphosphate

The pathway described above: Oocyte meiosis - Varanus komodoensis (Komodo dragon)
KEGG pathway vko04114
Class: Cellular Processes > Cell growth and death

During meiosis, a single round of DNA replication is followed by two rounds of chromosome segregation, called meiosis I and meiosis II. At meiosis I, homologous chromosomes recombine and then segregate to opposite poles, while the sister chromatids segregate from each other at meoisis II. In vertebrates, immature oocytes are arrested at the PI (prophase of meiosis I). The resumption of meiosis is stimulated by progesterone, which carries the oocyte through two consecutive M-phases (MI and MII) to a second arrest at MII. The key activity driving meiotic progression is the MPF (maturation-promoting factor), a heterodimer of CDC2 (cell division cycle 2 kinase) and cyclin B. In PI-arrested oocytes, MPF is initially inactive and is activated by the dual-specificity CDC25C phosphatase as the result of new synthesis of Mos induced by progesterone. MPF activation mediates the transition from the PI arrest to MI. The subsequent decrease in MPF levels, required to exit from MI into interkinesis, is induced by a negative feedback loop, where CDC2 brings about the activation of the APC (anaphase-promoting complex), which mediates destruction of cyclin B. Re-activation of MPF for MII requires re-accumulation of high levels of cyclin B as well as the inactivation of the APC by newly synthesized Emi2 and other components of the CSF (cytostatic factor), such as cyclin E or high levels of Mos. CSF antagonizes the ubiquitin ligase activity of the APC, preventing cyclin B destruction and meiotic exit until fertilization occurs. Fertilization triggers a transient increase in cytosolic free Ca2+, which leads to CSF inactivation and cyclin B destruction through the APC. Then eggs are released from MII into the first embryonic cell cycle.

Related pathways:
MAPK signaling pathway; Ubiquitin mediated proteolysis; Progesterone-mediated oocyte maturation
